Organism: Megasphaera geminata F0357. Proteins placed by automatic annotation (unreviewed entries).

Sub-pathway: D-glyceraldehyde 3-phosphate and acetaldehyde from 2-deoxy-alpha-D-ribose 1-phosphate
Step 2 of 2: deoxyribose-phosphate aldolase (EC 4.1.2.4). Genes: deoC (HMPREF0080_01080, G9YHE9)
  2-deoxy-D-ribose 5-phosphate = D-glyceraldehyde 3-phosphate + acetaldehyde [RHEA:12821]

Pathway: 2-deoxy-D-ribose 1-phosphate degradation (carbohydrate degradation) in Megasphaera geminata F0357.
